Clusters of the STRING functional association network
Organism: Halomonas sp. Soap

Mixed, incl. ATPase, dynein-related, AAA domain, and Threonine catabolic process: AQU85143.1 (Butanediol dehydrogenase); AQU82711.1 (FAD-dependent oxidoreductase); AQU82712.1 (Transcriptional regulator); AQU82713.1 (ATP-binding protein); AQU82714.1 (Hypothetical protein)
Mixed, incl. Prosthetic group metabolic process, and Nitrogen metabolism: AQU81430.1 (Nitrite reductase (NAD(P)H) small subunit); AQU85041.1 (Nitrite reductase large subunit); AQU81431.1 (FAD-dependent oxidoreductase); AQU81432.1 (Nitrate reductase); AQU81454.1 (MFS transporter); AQU81969.1 (Sulfate transporter); AQU85093.1 (ABC transporter ATP-binding protein); AQU81970.1 (ABC transporter permease); AQU85108.1 (Methyltransferase); AQU82579.1 (Molybdenum cofactor biosynthesis protein E); moaC (Molybdenum cofactor biosynthesis protein C); AQU82581.1 (Molybdopterin-guanine dinucleotide biosynthesis protein B); AQU83742.1 (Molybdopterin molybdenumtransferase); AQU83743.1 (Molybdenum cofactor biosynthesis protein B); AQU83744.1 (Deoxycytidine triphosphate deaminase); AQU83745.1 (Formate dehydrogenase subunit gamma); AQU83746.1 (Formate dehydrogenase); AQU83747.1 (Formate dehydrogenase); AQU83748.1 (Twin-arginine translocation pathway signal); AQU83749.1 (Molecular chaperone TorD); AQU83750.1 (4Fe-4S ferredoxin); AQU83751.1 (Hypothetical protein); AQU83752.1 (Hypothetical protein); fdhD (Sulfurtransferase FdhD); mobA (Molybdenum cofactor guanylyltransferase); AQU83755.1 (Molybdopterin molybdenumtransferase MoeA); moaA (Cyclic pyranopterin phosphate synthase MoaA); moaA-2 (Cyclic pyranopterin phosphate synthase MoaA); AQU83814.1 (Zinc-binding protein); AQU83815.1 (Molybdopterin molybdenumtransferase MoeA); AQU83816.1 (Molybdenum cofactor biosynthesis protein B); AQU83817.1 (Peptidylprolyl isomerase); AQU83818.1 (Respiratory nitrate reductase subunit gamma); AQU83819.1 (Nitrate reductase molybdenum cofactor assembly chaperone); AQU83820.1 (Nitrate reductase subunit beta); AQU83821.1 (Nitrate reductase subunit alpha); AQU83822.1 (Protease); AQU83823.1 (U32 family peptidase); AQU85226.1 (Sterol-binding protein); AQU83829.1 (Regulator SirB); AQU83830.1 (Ribonucleotide reductase subunit alpha); AQU83831.1 (Hypothetical protein); AQU83832.1 (Nitrate/nitrite sensor protein NarX); AQU83833.1 (Two-component system response regulator NarL); AQU83834.1 (Antiporter); AQU83836.1 (MFS transporter); AQU84011.1 (Formate dehydrogenase subunit alpha); AQU84695.1 (U32 family peptidase)
Mixed, incl. Prosthetic group metabolic process, and Nitrate metabolic process: AQU81430.1 (Nitrite reductase (NAD(P)H) small subunit); AQU85041.1 (Nitrite reductase large subunit); AQU81431.1 (FAD-dependent oxidoreductase); AQU81432.1 (Nitrate reductase); AQU81454.1 (MFS transporter); AQU81969.1 (Sulfate transporter); AQU85093.1 (ABC transporter ATP-binding protein); AQU81970.1 (ABC transporter permease); AQU82579.1 (Molybdenum cofactor biosynthesis protein E); moaC (Molybdenum cofactor biosynthesis protein C); AQU82581.1 (Molybdopterin-guanine dinucleotide biosynthesis protein B); AQU83742.1 (Molybdopterin molybdenumtransferase); AQU83743.1 (Molybdenum cofactor biosynthesis protein B); AQU83744.1 (Deoxycytidine triphosphate deaminase); AQU83745.1 (Formate dehydrogenase subunit gamma); AQU83746.1 (Formate dehydrogenase); AQU83747.1 (Formate dehydrogenase); AQU83748.1 (Twin-arginine translocation pathway signal); AQU83749.1 (Molecular chaperone TorD); AQU83750.1 (4Fe-4S ferredoxin); AQU83751.1 (Hypothetical protein); AQU83752.1 (Hypothetical protein); fdhD (Sulfurtransferase FdhD); mobA (Molybdenum cofactor guanylyltransferase); AQU83755.1 (Molybdopterin molybdenumtransferase MoeA); moaA (Cyclic pyranopterin phosphate synthase MoaA); moaA-2 (Cyclic pyranopterin phosphate synthase MoaA); AQU83815.1 (Molybdopterin molybdenumtransferase MoeA); AQU83816.1 (Molybdenum cofactor biosynthesis protein B); AQU83817.1 (Peptidylprolyl isomerase); AQU83818.1 (Respiratory nitrate reductase subunit gamma); AQU83819.1 (Nitrate reductase molybdenum cofactor assembly chaperone); AQU83820.1 (Nitrate reductase subunit beta); AQU83821.1 (Nitrate reductase subunit alpha); AQU83831.1 (Hypothetical protein); AQU83834.1 (Antiporter); AQU83836.1 (MFS transporter); AQU84011.1 (Formate dehydrogenase subunit alpha)
Prosthetic group metabolic process, and Formate dehydrogenase (NAD+) activity: AQU81969.1 (Sulfate transporter); AQU85093.1 (ABC transporter ATP-binding protein); AQU81970.1 (ABC transporter permease); AQU82579.1 (Molybdenum cofactor biosynthesis protein E); moaC (Molybdenum cofactor biosynthesis protein C); AQU82581.1 (Molybdopterin-guanine dinucleotide biosynthesis protein B); AQU83742.1 (Molybdopterin molybdenumtransferase); AQU83743.1 (Molybdenum cofactor biosynthesis protein B); AQU83744.1 (Deoxycytidine triphosphate deaminase); AQU83745.1 (Formate dehydrogenase subunit gamma); AQU83746.1 (Formate dehydrogenase); AQU83747.1 (Formate dehydrogenase); AQU83748.1 (Twin-arginine translocation pathway signal); AQU83749.1 (Molecular chaperone TorD); AQU83750.1 (4Fe-4S ferredoxin); AQU83751.1 (Hypothetical protein); AQU83752.1 (Hypothetical protein); fdhD (Sulfurtransferase FdhD); mobA (Molybdenum cofactor guanylyltransferase); AQU83755.1 (Molybdopterin molybdenumtransferase MoeA); moaA (Cyclic pyranopterin phosphate synthase MoaA); moaA-2 (Cyclic pyranopterin phosphate synthase MoaA); AQU83815.1 (Molybdopterin molybdenumtransferase MoeA); AQU83816.1 (Molybdenum cofactor biosynthesis protein B); AQU84011.1 (Formate dehydrogenase subunit alpha)
Mixed, incl. Formate dehydrogenase (NAD+) activity, and 7Fe ferredoxin: AQU83745.1 (Formate dehydrogenase subunit gamma); AQU83746.1 (Formate dehydrogenase); AQU83747.1 (Formate dehydrogenase); AQU83748.1 (Twin-arginine translocation pathway signal); AQU83749.1 (Molecular chaperone TorD); AQU83750.1 (4Fe-4S ferredoxin); AQU83751.1 (Hypothetical protein); AQU83752.1 (Hypothetical protein); fdhD (Sulfurtransferase FdhD); AQU84011.1 (Formate dehydrogenase subunit alpha)
Formate dehydrogenase (NAD+) activity, and 7Fe ferredoxin: AQU83745.1 (Formate dehydrogenase subunit gamma); AQU83746.1 (Formate dehydrogenase); AQU83747.1 (Formate dehydrogenase); AQU83750.1 (4Fe-4S ferredoxin); AQU84011.1 (Formate dehydrogenase subunit alpha)
Molybdenum cofactor biosynthesis: AQU82579.1 (Molybdenum cofactor biosynthesis protein E); moaC (Molybdenum cofactor biosynthesis protein C); AQU82581.1 (Molybdopterin-guanine dinucleotide biosynthesis protein B); AQU83742.1 (Molybdopterin molybdenumtransferase); AQU83743.1 (Molybdenum cofactor biosynthesis protein B); mobA (Molybdenum cofactor guanylyltransferase); AQU83755.1 (Molybdopterin molybdenumtransferase MoeA); moaA-2 (Cyclic pyranopterin phosphate synthase MoaA); AQU83815.1 (Molybdopterin molybdenumtransferase MoeA); AQU83816.1 (Molybdenum cofactor biosynthesis protein B)
Prosthetic group metabolic process: AQU82579.1 (Molybdenum cofactor biosynthesis protein E); moaC (Molybdenum cofactor biosynthesis protein C); AQU82581.1 (Molybdopterin-guanine dinucleotide biosynthesis protein B); mobA (Molybdenum cofactor guanylyltransferase); AQU83755.1 (Molybdopterin molybdenumtransferase MoeA)
glutaminyl-tRNA synthase (glutamine-hydrolyzing) activity, and Ribosomal protein L25/Gln-tRNA synthetase, N-terminal: gatB (aspartyl/glutamyl-tRNA amidotransferase subunit B); gatA (aspartyl/glutamyl-tRNA amidotransferase subunit A); gatC (asparaginyl/glutamyl-tRNA amidotransferase subunit C); glnS (glutamine--tRNA ligase); AQU83893.1 (2-amino-5-chloromuconate deaminase)
Nitrate metabolic process, and Nitrate transmembrane transporter activity: AQU81430.1 (Nitrite reductase (NAD(P)H) small subunit); AQU85041.1 (Nitrite reductase large subunit); AQU81431.1 (FAD-dependent oxidoreductase); AQU81432.1 (Nitrate reductase); AQU81454.1 (MFS transporter); AQU83817.1 (Peptidylprolyl isomerase); AQU83818.1 (Respiratory nitrate reductase subunit gamma); AQU83819.1 (Nitrate reductase molybdenum cofactor assembly chaperone); AQU83820.1 (Nitrate reductase subunit beta); AQU83821.1 (Nitrate reductase subunit alpha); AQU83831.1 (Hypothetical protein); AQU83834.1 (Antiporter); AQU83836.1 (MFS transporter)
Nitrate assimilation, and NADH-rubredoxin oxidoreductase, C-terminal: AQU81430.1 (Nitrite reductase (NAD(P)H) small subunit); AQU85041.1 (Nitrite reductase large subunit); AQU81431.1 (FAD-dependent oxidoreductase); AQU81432.1 (Nitrate reductase); AQU81454.1 (MFS transporter)
Nitrate reductase complex, and TorD-like superfamily: AQU83817.1 (Peptidylprolyl isomerase); AQU83818.1 (Respiratory nitrate reductase subunit gamma); AQU83819.1 (Nitrate reductase molybdenum cofactor assembly chaperone); AQU83820.1 (Nitrate reductase subunit beta); AQU83821.1 (Nitrate reductase subunit alpha)
Mixed, incl. Peptidase U32, and Histidine kinase: AQU83814.1 (Zinc-binding protein); AQU83822.1 (Protease); AQU83823.1 (U32 family peptidase); AQU85226.1 (Sterol-binding protein); AQU83829.1 (Regulator SirB); AQU83830.1 (Ribonucleotide reductase subunit alpha); AQU83832.1 (Nitrate/nitrite sensor protein NarX); AQU83833.1 (Two-component system response regulator NarL)
Mixed, incl. Sulfur metabolism, and DsrEFH-like: AQU81150.1 (Recombinase); AQU81238.1 (Thiosulfate oxidation carrier complex protein SoxZ); AQU81239.1 (Hypothetical protein); AQU81240.1 (Derived by automated computational analysis using gene prediction meth); AQU81241.1 (Cytochrome c, class I); cysA (Sulfate ABC transporter ATP-binding protein); AQU81834.1 (Sulfate ABC transporter permease subunit CysW); AQU81835.1 (Sulfate ABC transporter permease subunit CysT); AQU81836.1 (Thiosulfate transporter subunit); cysD (Sulfate adenylyltransferase small subunit); cysN (Sulfate adenylyltransferase subunit CysN); AQU81986.1 (Thiosulfate sulfurtransferase); AQU82423.1 (MATE family efflux transporter); AQU82424.1 (Sulfite reductase); AQU82425.1 (Hypothetical protein); AQU82435.1 (Sulfurtransferase TusE); AQU85127.1 (Hypothetical protein); AQU82436.1 (Sulfurtransferase TusC); AQU82437.1 (Sulfurtransferase TusD); AQU82438.1 (BAX inhibitor protein); AQU82489.1 (Sodium-independent anion transporter); AQU82516.1 (Nitric oxide synthase); AQU82918.1 (Sulfurtransferase TusA); AQU82975.1 (Phosphoadenylylsulfate reductase); AQU83026.1 (Hypothetical protein); AQU83027.1 (Hypothetical protein); AQU83028.1 (Hypothetical protein); AQU83029.1 (MBL fold metallo-hydrolase); AQU83462.1 (IscS subfamily cysteine desulfurase); AQU83545.1 (Pyridine nucleotide-disulfide oxidoreductase); AQU83660.1 (Hypothetical protein); AQU84174.1 (Sulfurtransferase); B2G49_20490 (Phosphonate ABC transporter, permease protein PhnE); AQU84863.1 (Hypothetical protein); selD (Selenide, water dikinase SelD)
Sulfur metabolism, and DsrEFH-like: AQU81150.1 (Recombinase); AQU81238.1 (Thiosulfate oxidation carrier complex protein SoxZ); AQU81239.1 (Hypothetical protein); AQU81240.1 (Derived by automated computational analysis using gene prediction meth); AQU81241.1 (Cytochrome c, class I); cysA (Sulfate ABC transporter ATP-binding protein); AQU81834.1 (Sulfate ABC transporter permease subunit CysW); AQU81835.1 (Sulfate ABC transporter permease subunit CysT); AQU81836.1 (Thiosulfate transporter subunit); cysD (Sulfate adenylyltransferase small subunit); cysN (Sulfate adenylyltransferase subunit CysN); AQU81986.1 (Thiosulfate sulfurtransferase); AQU82423.1 (MATE family efflux transporter); AQU82424.1 (Sulfite reductase); AQU82425.1 (Hypothetical protein); AQU82435.1 (Sulfurtransferase TusE); AQU85127.1 (Hypothetical protein); AQU82436.1 (Sulfurtransferase TusC); AQU82437.1 (Sulfurtransferase TusD); AQU82438.1 (BAX inhibitor protein); AQU82516.1 (Nitric oxide synthase); AQU82918.1 (Sulfurtransferase TusA); AQU82975.1 (Phosphoadenylylsulfate reductase); AQU83462.1 (IscS subfamily cysteine desulfurase); AQU83545.1 (Pyridine nucleotide-disulfide oxidoreductase); AQU83660.1 (Hypothetical protein); AQU84174.1 (Sulfurtransferase); B2G49_20490 (Phosphonate ABC transporter, permease protein PhnE); AQU84863.1 (Hypothetical protein); selD (Selenide, water dikinase SelD)
Sulfur metabolism: AQU81238.1 (Thiosulfate oxidation carrier complex protein SoxZ); AQU81239.1 (Hypothetical protein); AQU81240.1 (Derived by automated computational analysis using gene prediction meth); AQU81241.1 (Cytochrome c, class I); cysA (Sulfate ABC transporter ATP-binding protein); AQU81834.1 (Sulfate ABC transporter permease subunit CysW); AQU81835.1 (Sulfate ABC transporter permease subunit CysT); AQU81836.1 (Thiosulfate transporter subunit); cysD (Sulfate adenylyltransferase small subunit); cysN (Sulfate adenylyltransferase subunit CysN); AQU81986.1 (Thiosulfate sulfurtransferase); AQU82423.1 (MATE family efflux transporter); AQU82424.1 (Sulfite reductase); AQU82425.1 (Hypothetical protein); AQU82516.1 (Nitric oxide synthase); AQU82975.1 (Phosphoadenylylsulfate reductase); AQU84174.1 (Sulfurtransferase); B2G49_20490 (Phosphonate ABC transporter, permease protein PhnE)
Hydrogen sulfide metabolic process, and ABC-type sulfate transporter activity: cysA (Sulfate ABC transporter ATP-binding protein); AQU81834.1 (Sulfate ABC transporter permease subunit CysW); AQU81835.1 (Sulfate ABC transporter permease subunit CysT); AQU81836.1 (Thiosulfate transporter subunit); cysD (Sulfate adenylyltransferase small subunit); cysN (Sulfate adenylyltransferase subunit CysN); AQU82516.1 (Nitric oxide synthase); AQU82975.1 (Phosphoadenylylsulfate reductase)
Mixed, incl. Thiosulfate sulfurtransferase activity, and Sulphur transport: AQU81238.1 (Thiosulfate oxidation carrier complex protein SoxZ); AQU81239.1 (Hypothetical protein); AQU81240.1 (Derived by automated computational analysis using gene prediction meth); AQU81241.1 (Cytochrome c, class I); AQU81986.1 (Thiosulfate sulfurtransferase); AQU84174.1 (Sulfurtransferase); B2G49_20490 (Phosphonate ABC transporter, permease protein PhnE)
Mixed, incl. DsrEFH-like, and TusA-like domain: AQU81150.1 (Recombinase); AQU82435.1 (Sulfurtransferase TusE); AQU85127.1 (Hypothetical protein); AQU82436.1 (Sulfurtransferase TusC); AQU82437.1 (Sulfurtransferase TusD); AQU82438.1 (BAX inhibitor protein); AQU82918.1 (Sulfurtransferase TusA); AQU83462.1 (IscS subfamily cysteine desulfurase); AQU83545.1 (Pyridine nucleotide-disulfide oxidoreductase); AQU83660.1 (Hypothetical protein); AQU84863.1 (Hypothetical protein); selD (Selenide, water dikinase SelD)
TusA-like domain, and NADH oxidation: AQU81150.1 (Recombinase); AQU82918.1 (Sulfurtransferase TusA); AQU83462.1 (IscS subfamily cysteine desulfurase); AQU83545.1 (Pyridine nucleotide-disulfide oxidoreductase); selD (Selenide, water dikinase SelD)
DsrEFH-like, and Negative regulation of cell death: AQU82435.1 (Sulfurtransferase TusE); AQU85127.1 (Hypothetical protein); AQU82436.1 (Sulfurtransferase TusC); AQU82437.1 (Sulfurtransferase TusD); AQU82438.1 (BAX inhibitor protein)
Mixed, incl. STAS domain, and Metallo-beta-lactamase superfamily: AQU82489.1 (Sodium-independent anion transporter); AQU83026.1 (Hypothetical protein); AQU83027.1 (Hypothetical protein); AQU83028.1 (Hypothetical protein); AQU83029.1 (MBL fold metallo-hydrolase)
Mixed, incl. PQQ biosynthesis, and Beta-propeller repeat: AQU81242.1 (Hypothetical protein); AQU81243.1 (Oxidoreductase); AQU81245.1 (GfdT protein); AQU81354.1 (Membrane-bound PQQ-dependent dehydrogenase, glucose/quinate/shikimate ); AQU81355.1 (NADP-dependent oxidoreductase); rlpA (Hypothetical protein); pqqA (Coenzyme PQQ precursor peptide PqqA); pqqB (Pyrroloquinoline quinone biosynthesis protein PqqB); pqqC (Pyrroloquinoline quinone biosynthesis protein C); pqqD (Pyrroloquinoline quinone biosynthesis protein PqqD); pqqE (Pyrroloquinoline quinone biosynthesis protein PqqE); AQU85236.1 (Sulfurtransferase); B2G49_16185 (Hypothetical protein); AQU85237.1 (Cytochrome c-550 PedF); AQU85238.1 (Quinoprotein dehydrogenase-associated SoxYZ-like carrier); AQU83984.1 (MBL fold metallo-hydrolase); AQU83985.1 (Prolyl oligopeptidase); AQU83987.1 (Peptidase M16)
Mixed, incl. Tricarboxylic acid metabolic process, and Ig-like SoxY domain: pqqB (Pyrroloquinoline quinone biosynthesis protein PqqB); pqqC (Pyrroloquinoline quinone biosynthesis protein C); pqqD (Pyrroloquinoline quinone biosynthesis protein PqqD); pqqE (Pyrroloquinoline quinone biosynthesis protein PqqE); AQU85236.1 (Sulfurtransferase); B2G49_16185 (Hypothetical protein); AQU85237.1 (Cytochrome c-550 PedF); AQU85238.1 (Quinoprotein dehydrogenase-associated SoxYZ-like carrier); AQU83984.1 (MBL fold metallo-hydrolase); AQU83985.1 (Prolyl oligopeptidase); AQU83987.1 (Peptidase M16)
Mixed, incl. Ig-like SoxY domain, and Pyrrolo-quinoline quinone repeat: AQU85236.1 (Sulfurtransferase); B2G49_16185 (Hypothetical protein); AQU85237.1 (Cytochrome c-550 PedF); AQU85238.1 (Quinoprotein dehydrogenase-associated SoxYZ-like carrier); AQU83984.1 (MBL fold metallo-hydrolase)
Mixed, incl. Iron-sulfur cluster assembly, and Transcription regulator Rrf2: ttcA (tRNA 2-thiocytidine(32) synthetase TtcA); AQU81543.1 (Aminotransferase); AQU82373.1 (Folate-binding protein YgfZ); AQU82374.1 (Hypothetical protein); AQU82375.1 (Peroxiredoxin); AQU82419.1 (Fe-S cluster assembly protein SufE); nfuA (Fe/S biogenesis protein NfuA); AQU82885.1 (sanA-like protein); AQU82886.1 (Putative Fe-S cluster assembly protein SufT); AQU82887.1 (Cysteine sulfinate desulfinase); AQU82888.1 (Fe-S cluster assembly protein SufD); AQU82889.1 (Fe-S cluster assembly ATPase SufC); AQU82890.1 (Fe-S cluster assembly protein SufB); AQU82891.1 (SUF system Fe-S cluster assembly regulator); AQU82956.1 (Monothiol glutaredoxin, Grx4 family); trmJ-2 (tRNA (cytosine(32)/uridine(32)-2'-O)-methyltransferase TrmJ); AQU83461.1 (Fe-S cluster assembly transcriptional regulator IscR); AQU83463.1 (Iron-sulfur cluster assembly protein IscA); AQU83600.1 (BolA family transcriptional regulator); AQU83826.1 (Rrf2 family transcriptional regulator); AQU83827.1 (NnrS); AQU83828.1 (Nitric oxide dioxygenase); AQU84252.1 (Molecular chaperone DjlA); AQU84308.1 (Endonuclease); erpA (Iron-sulfur cluster insertion protein ErpA)
Mixed, incl. Iron-sulfur cluster assembly, and Cysteine desulfurase activity: ttcA (tRNA 2-thiocytidine(32) synthetase TtcA); AQU81543.1 (Aminotransferase); AQU82419.1 (Fe-S cluster assembly protein SufE); nfuA (Fe/S biogenesis protein NfuA); AQU82885.1 (sanA-like protein); AQU82886.1 (Putative Fe-S cluster assembly protein SufT); AQU82887.1 (Cysteine sulfinate desulfinase); AQU82888.1 (Fe-S cluster assembly protein SufD); AQU82889.1 (Fe-S cluster assembly ATPase SufC); AQU82890.1 (Fe-S cluster assembly protein SufB); AQU82956.1 (Monothiol glutaredoxin, Grx4 family); trmJ-2 (tRNA (cytosine(32)/uridine(32)-2'-O)-methyltransferase TrmJ); AQU83461.1 (Fe-S cluster assembly transcriptional regulator IscR); AQU83463.1 (Iron-sulfur cluster assembly protein IscA); AQU83600.1 (BolA family transcriptional regulator); AQU84252.1 (Molecular chaperone DjlA); AQU84308.1 (Endonuclease); erpA (Iron-sulfur cluster insertion protein ErpA)
Iron-sulfur cluster assembly complex, and MIP18 family-like: AQU82419.1 (Fe-S cluster assembly protein SufE); AQU82886.1 (Putative Fe-S cluster assembly protein SufT); AQU82887.1 (Cysteine sulfinate desulfinase); AQU82888.1 (Fe-S cluster assembly protein SufD); AQU82889.1 (Fe-S cluster assembly ATPase SufC); AQU82890.1 (Fe-S cluster assembly protein SufB)
Mixed, incl. Methyltransferase domain, and Tetratricopeptide repeats: lolB (Lipoprotein localization factor LolB); AQU81804.1 (Hypothetical protein); prfA (Peptide chain release factor 1); prmC (protein-(glutamine-N5) methyltransferase, release factor-specific); AQU81807.1 (AsnC family transcriptional regulator)
FeS cluster biogenesis, and BolA protein: nfuA (Fe/S biogenesis protein NfuA); AQU82956.1 (Monothiol glutaredoxin, Grx4 family); AQU83600.1 (BolA family transcriptional regulator); AQU84252.1 (Molecular chaperone DjlA); erpA (Iron-sulfur cluster insertion protein ErpA)
Mixed, incl. Thiamine metabolic process, and Alanine transport: AQU81267.1 (Sodium:alanine symporter); AQU85016.1 (TetR family transcriptional regulator); thiC (Phosphomethylpyrimidine synthase ThiC); AQU85047.1 (Thiaminase II); AQU81808.1 (Molybdopterin-synthase adenylyltransferase MoeB); rsgA (Ribosome biogenesis GTPase RsgA); AQU82070.1 (Thiamin phosphate synthase superfamily); AQU82353.1 (Hypothetical protein); AQU82354.1 (Sodium:alanine symporter family protein); gloB (Hydroxyacylglutathione hydrolase); thiL (Thiamine-phosphate kinase); AQU83093.1 (Cysteine methyltransferase); azoR-3 (FMN-dependent NADH-azoreductase); AQU83095.1 (Sodium:alanine symporter family protein); AQU83096.1 (Hypothetical protein); AQU85173.1 (Lipocalin); AQU85206.1 (META domain-containing protein); AQU83546.1 (Lactoylglutathione lyase); AQU83547.1 (Metal-binding protein); AQU83548.1 (Hydrolase); AQU83770.1 (Rhodanese); AQU83771.1 (GNAT family N-acetyltransferase); AQU83772.1 (GntR family transcriptional regulator); AQU83773.1 (Phosphatidylcholine synthase); AQU83774.1 (3-methyladenine DNA glycosylase); AQU83976.1 (Hypothetical protein); AQU83977.1 (Hypothetical protein); AQU85268.1 (Thiamine biosynthesis protein ThiS); thiG (Thiazole synthase); AQU84305.1 (Bifunctional hydroxymethylpyrimidine kinase/phosphomethylpyrimidine ki); AQU84485.1 (Cl- channel voltage-gated family protein); AQU84487.1 (Hydroxymethylpyrimidine/phosphomethylpyrimidine kinase); AQU84488.1 (Hypothetical protein); AQU84696.1 (Dioxygenase); AQU84697.1 (Hypothetical protein); thiE (Thiamine-phosphate diphosphorylase); thiM (Hydroxyethylthiazole kinase); AQU84701.1 (Hypothetical protein); AQU84702.1 (Lactoylglutathione lyase); AQU84703.1 (Hypothetical protein)
Mixed, incl. Thiamine diphosphate metabolic process, and Methylglyoxal catabolic process to lactate: thiC (Phosphomethylpyrimidine synthase ThiC); AQU85047.1 (Thiaminase II); AQU81808.1 (Molybdopterin-synthase adenylyltransferase MoeB); rsgA (Ribosome biogenesis GTPase RsgA); AQU82070.1 (Thiamin phosphate synthase superfamily); gloB (Hydroxyacylglutathione hydrolase); thiL (Thiamine-phosphate kinase); AQU83093.1 (Cysteine methyltransferase); azoR-3 (FMN-dependent NADH-azoreductase); AQU83095.1 (Sodium:alanine symporter family protein); AQU83096.1 (Hypothetical protein); AQU85173.1 (Lipocalin); AQU85206.1 (META domain-containing protein); AQU83546.1 (Lactoylglutathione lyase); AQU83547.1 (Metal-binding protein); AQU83548.1 (Hydrolase); AQU83770.1 (Rhodanese); AQU83771.1 (GNAT family N-acetyltransferase); AQU83772.1 (GntR family transcriptional regulator); AQU83773.1 (Phosphatidylcholine synthase); AQU83774.1 (3-methyladenine DNA glycosylase); AQU83976.1 (Hypothetical protein); AQU83977.1 (Hypothetical protein); AQU85268.1 (Thiamine biosynthesis protein ThiS); thiG (Thiazole synthase); AQU84305.1 (Bifunctional hydroxymethylpyrimidine kinase/phosphomethylpyrimidine ki); AQU84487.1 (Hydroxymethylpyrimidine/phosphomethylpyrimidine kinase); AQU84696.1 (Dioxygenase); AQU84697.1 (Hypothetical protein); thiE (Thiamine-phosphate diphosphorylase); thiM (Hydroxyethylthiazole kinase); AQU84701.1 (Hypothetical protein); AQU84702.1 (Lactoylglutathione lyase); AQU84703.1 (Hypothetical protein)
Thiamine diphosphate metabolic process, and Thiamine metabolism: thiC (Phosphomethylpyrimidine synthase ThiC); AQU85047.1 (Thiaminase II); AQU81808.1 (Molybdopterin-synthase adenylyltransferase MoeB); rsgA (Ribosome biogenesis GTPase RsgA); AQU82070.1 (Thiamin phosphate synthase superfamily); thiL (Thiamine-phosphate kinase); AQU83093.1 (Cysteine methyltransferase); azoR-3 (FMN-dependent NADH-azoreductase); AQU83095.1 (Sodium:alanine symporter family protein); AQU83096.1 (Hypothetical protein); AQU85173.1 (Lipocalin); AQU83976.1 (Hypothetical protein); AQU83977.1 (Hypothetical protein); AQU85268.1 (Thiamine biosynthesis protein ThiS); thiG (Thiazole synthase); AQU84305.1 (Bifunctional hydroxymethylpyrimidine kinase/phosphomethylpyrimidine ki); AQU84487.1 (Hydroxymethylpyrimidine/phosphomethylpyrimidine kinase); thiE (Thiamine-phosphate diphosphorylase); thiM (Hydroxyethylthiazole kinase)
